A KEGG organism pathway
Organism: Theropithecus gelada (gelada) (Eukaryotes > Animals > Mammals > Primates)
The steps and any description are KEGG's general ones. This genome's genes are matched to them by orthology.

[Reaction sequence 1]
1) [Protein]-L-serine => (Xyl)1 (Ser)1. UDP-D-xylose + [Protein]-L-serine <=> UDP + G00154 (R05925, EC 2.4.2.26). Catalysed by protein xylosyltransferase: XYLT2 (112610269), XYLT1 (112614545).
2) (Xyl)1 (Ser)1 => (Gal)1 (Xyl)1 (Ser)1. UDP-D-galactose + G00154 <=> UDP + G00155 (R05926, EC 2.4.1.133). Catalysed by xylosylprotein 4-beta-galactosyltransferase: B4GALT7 (112625746).
3) (Gal)1 (Xyl)1 (Ser)1 => (Gal)2 (Xyl)1 (Ser)1. UDP-D-galactose + G00155 <=> UDP + G00156 (R05927, EC 2.4.1.134). Catalysed by galactosylxylosylprotein 3-beta-galactosyltransferase: B3GALT6 (112625398).
4) (Gal)2 (Xyl)1 (Ser)1 => (Gal)2 (GlcA)1 (Xyl)1 (Ser)1. UDP-D-glucuronate + G00156 <=> UDP + G00157 (R05928, EC 2.4.1.135). Catalysed by galactosylgalactosylxylosylprotein 3-beta-glucuronosyltransferase 3: B3GAT3 (112605682).

[Reaction sequence 2]
1) (Gal)2 (GlcA)1 (Xyl)1 (Ser)1 => (Gal)2 (GlcA)1 (GlcNAc)1 (Xyl)1 (Ser)1. UDP-N-acetyl-D-glucosamine + G00157 <=> UDP + G00162 (R05930, EC 2.4.1.223). Catalysed by alpha-1,4-N-acetylglucosaminyltransferase EXTL2: EXTL2 (112635537); alpha-1,4-N-acetylglucosaminyltransferase EXTL3: EXTL3 (112630110).
2) (Gal)2 (GlcA)1 (GlcNAc)1 (Xyl)1 (Ser)1 => (Gal)2 (GlcA)2 (GlcNAc)1 (Xyl)1 (Ser)1. UDP-D-glucuronate + G00162 <=> UDP + G00163 (R05935, EC 2.4.1.225). Catalysed by glucuronyl/N-acetylglucosaminyl transferase EXT1: EXT1 (112629920); glucuronyl/N-acetylglucosaminyl transferase EXT2: EXT2 (112606187).
3) (Gal)2 (GlcA)2 (GlcNAc)1 (Xyl)1 (Ser)1 => (Gal)2 (GlcA)2 (GlcNAc)2 (Xyl)1 (Ser)1. UDP-N-acetyl-D-glucosamine + G00163 <=> UDP + G00164 (R05936, EC 2.4.1.224). Catalysed by alpha-1,4-N-acetylglucosaminyltransferase EXTL1: EXTL1 (112608368); alpha-1,4-N-acetylglucosaminyltransferase EXTL3: EXTL3.

[Further reactions]
* G00164 + UDP-D-glucuronate <=> G00165 + UDP (R10138, EC 2.4.1.225). Catalysed by glucuronyl/N-acetylglucosaminyl transferase EXT1: EXT1; glucuronyl/N-acetylglucosaminyl transferase EXT2: EXT2.
* G00165 + UDP-N-acetyl-D-glucosamine <=> G13062 + UDP (R10139, EC 2.4.1.224). Catalysed by glucuronyl/N-acetylglucosaminyl transferase EXT1: EXT1; glucuronyl/N-acetylglucosaminyl transferase EXT2: EXT2.

[Other genes on the map]
* HS3ST1 (112624717): heparan sulfate glucosamine 3-O-sulfotransferase 1 [K01024; EC 2.8.2.23]
* GLCE (112627967): D-glucuronyl C5-epimerase isoform X1 [K01793; EC 5.1.3.17]
* HS2ST1 (112626711): heparan sulfate 2-O-sulfotransferase HS2ST1 [K02513; EC 2.8.2.-]
* HS6ST1 (112636554): heparan sulfate 6-O-sulfotransferase HS6ST1 [K02514; EC 2.8.2.-]
* NDST1 (112626086): bifunctional heparan sulfate N-deacetylase/N-sulfotransferase 1 isoform X1 [K02576; EC 3.5.1.-, 2.8.2.8]
* NDST2 (112631365): bifunctional heparan sulfate N-deacetylase/N-sulfotransferase 2 isoform X1 [K02577; EC 3.5.1.-, 2.8.2.8]
* NDST3 (112624565): bifunctional heparan sulfate N-deacetylase/N-sulfotransferase 3 [K02578; EC 3.5.1.-, 2.8.2.8]
* 112624831: bifunctional heparan sulfate N-deacetylase/N-sulfotransferase 4 [K02579; EC 3.5.1.-, 2.8.2.8]
* HS3ST2 (112614305): heparan sulfate glucosamine 3-O-sulfotransferase 2 [K07808; EC 2.8.2.29]
* HS3ST3A1 (112609521): heparan sulfate glucosamine 3-O-sulfotransferase 3A1 [K07809; EC 2.8.2.30]
* HS3ST3B1 (112610295): heparan sulfate glucosamine 3-O-sulfotransferase 3B1 [K07809; EC 2.8.2.30]
* HS6ST2 (112615496): heparan sulfate 6-O-sulfotransferase HS6ST2 [K08102; EC 2.8.2.-]
* HS6ST3 (112611075): heparan sulfate 6-O-sulfotransferase HS6ST3 [K08103; EC 2.8.2.-]
* HS3ST5 (112623063): heparan sulfate glucosamine 3-O-sulfotransferase 5 [K08104; EC 2.8.2.23]

The pathway described above: Glycosaminoglycan biosynthesis - heparan sulfate / heparin - Theropithecus gelada (gelada)
KEGG pathway tge00534
Class: Metabolism > Glycan biosynthesis and metabolism

[Modules complete in this genome]
* Glycosaminoglycan biosynthesis, linkage tetrasaccharide (M00057)
* Glycosaminoglycan biosynthesis, heparan sulfate backbone (M00059)
